Organism: Vreelandella maris. Proteins placed by automatic annotation (unreviewed entries).

Sub-pathway: AMP from IMP
Step 1 of 2: adenylosuccinate synthase (EC 6.3.4.4). Genes: purA (HUO07_14170, A0A7Y6REI0)
  IMP + L-aspartate + GTP = N(6)-(1,2-dicarboxyethyl)-AMP + GDP + phosphate + 2 H(+) [RHEA:15753]
Step 2 of 2: adenylosuccinate lyase (EC 4.3.2.2). Genes: purB (HUO07_05300, A0A7Y6V8N1)
  (2S)-2-[5-amino-1-(5-phospho-beta-D-ribosyl)imidazole-4-carboxamido]succinate = 5-amino-1-(5-phospho-beta-D-ribosyl)imidazole-4-carboxamide + fumarate [RHEA:23920]
  N(6)-(1,2-dicarboxyethyl)-AMP = fumarate + AMP [RHEA:16853]

Pathway: AMP biosynthesis via de novo pathway (purine metabolism) in Vreelandella maris.
